Gut microbiome atlas model msp_0018: Ubiquinone and other terpenoid-quinone biosynthesis
Organism: Eisenbergiella massiliensis (metagenomic species pangenome msp_0018)
13 reactions.
The model file names no subsystems; reactions are grouped by the subsystem or pathway that their identifiers have in BiGG, VMH, KEGG or MetaCyc, so a group may be only a fragment of its pathway.

- 2-Oxoglutarate + L-Tyrosine <=> L-Glutamate + p-hydroxyphenylpyruvate in the cytosol. L-Tyrosine:2-oxoglutarate aminotransferase (EC 2.6.1.1, 2.6.1.1, 2.6.1.9, 2.6.1.5, 2.6.1.57, 2.6.1.9), no gene assigned.
- O2 + p-hydroxyphenylpyruvate => CO2 + Homogentisate in the cytosol. 4-Hydroxyphenylpyruvate:oxygen oxidoreductase (EC 1.13.11.27), no gene assigned.
- Chorismate <=> Isochorismate in the cytosol. Chorismate hydroxymutase (EC 5.4.4.2, 5.4.99.6), no gene assigned.
- 2-Oxoglutarate + H+ + Isochorismate => CO2 + 2-Succinyl-5-enolpyruvyl-6-hydroxy-3-cyclohexene-1-carboxylate in the cytosol. 2-succinyl-5-enolpyruvyl-6-hydroxy-3-cyclohexene-1-carboxylate (EC 2.2.1.9), no gene assigned.
- 2-Succinyl-5-enolpyruvyl-6-hydroxy-3-cyclohexene-1-carboxylate => Pyruvate + SHCHC in the cytosol. 2-succinyl-6-hydroxy-2,4-cyclohexadiene-1-carboxylate synthase (EC 4.2.99.20), no gene assigned.
- S-Adenosyl-L-methionine + 2-Octaprenyl-6-hydroxyphenol => S-Adenosyl-homocysteine + H+ + 2-Octaprenyl-6-methoxyphenol in the cytosol. 2-octaprenyl-6-hydroxyphenol methylase (EC 2.1.1.64), no gene assigned.
- S-Adenosyl-L-methionine + 2-Octaprenyl-3-methyl-5-hydroxy-6-methoxy-1,4-benzoquinone <=> S-Adenosyl-homocysteine + Ubiquinone-8 in the cytosol. 3-demethylubiquinone-9 3-o-methyltransferase (EC 2.1.1.64), no gene assigned.
- S-Adenosyl-L-methionine + 3-Polyprenylcatechol <=> S-Adenosyl-homocysteine + 2-Polyprenyl-6-methoxyphenol in the cytosol. S-adenosyl-L-methionine:3-polyprenylcatechol 1-O-methyltransferase (EC 2.1.1.-), no gene assigned.
- S-Adenosyl-L-methionine + 2-Octaprenyl-6-methoxy-1,4-benzoquinone => S-Adenosyl-homocysteine + H+ + 2-Octaprenyl-3-methyl-6-methoxy-1,4-benzoquinone in the cytosol. rxn03397 (EC 2.1.1.-), no gene assigned.
- S-Adenosyl-L-methionine + Demethylphylloquinone => S-Adenosyl-homocysteine + H+ + Vitamin K1 in the cytosol. rxn04674 (EC 2.1.1.-), no gene assigned.
- H+ + Succinylbenzoyl-CoA => H2O + 1,4-Dihydroxy-2-naphthoyl-CoA in the cytosol. rxn05024 (EC 4.1.3.36), no gene assigned.
- S-Adenosyl-L-methionine + H+ + 2dmmq7 => S-Adenosyl-homocysteine + mql7 in the cytosol. s-adenosylmethione:2-demethylmenaquinol methyltransferase (EC 2.1.1.-), no gene assigned.
- S-Adenosyl-L-methionine + 2-Methyl-6-phytylquinol => S-Adenosyl-homocysteine + H+ + 2,3-Dimethyl-5-phytylquinol in the cytosol. rxn07332 (EC 2.1.1.-, 2.1.1.295), no gene assigned.